L-phenylalanine biosynthesis in Comamonas antarctica

Class: Amino-acid biosynthesis. Proteins placed by automatic annotation (unreviewed entries).

Sub-pathway: phenylpyruvate from prephenate
Step 1 of 1: prephenate dehydratase (EC 4.2.1.51). Genes: HUK68_03330 (A0A6N1X2Q5)
  prephenate + H(+) = 3-phenylpyruvate + CO2 + H2O [RHEA:21648]
Step 1 of 1: prephenate dehydratase (EC 4.2.1.51); chorismate mutase (EC 5.4.99.5). Genes: pheA (HUK68_07675, A0A6N1X1H1)
  prephenate + H(+) = 3-phenylpyruvate + CO2 + H2O [RHEA:21648]
  chorismate = prephenate [RHEA:13897]
